Glutathione biosynthesis in Nitrosomonas supralitoralis

Class: Sulfur metabolism. Proteins placed by automatic annotation (unreviewed entries).

Sub-pathway: glutathione from L-cysteine and L-glutamate
Step 1 of 2: glutamate--cysteine ligase (EC 6.3.2.2). Genes: gshA (C7H79_09715, A0A2P7NUQ0)
  L-cysteine + L-glutamate + ATP = gamma-L-glutamyl-L-cysteine + ADP + phosphate + H(+) [RHEA:13285]
Step 2 of 2: glutathione synthase (EC 6.3.2.3). Genes: gshB (C7H79_07930, A0A2P7NVK8)
  gamma-L-glutamyl-L-cysteine + glycine + ATP = glutathione + ADP + phosphate + H(+) [RHEA:13557]
